Organism: Phyllostachys edulis

Inferred computationally, by protein orthology, from the curated rice pathway; names of forms and residue numbers follow that pathway's proteins.

Steps:

1. (-)-(4S)-limonene synthase (plastid)
Inputs: GPP
Outputs: (-)-limonene + PPi
Takes place in: plastid stroma
Catalysed by: PH01001988G0330, (4S)-limonene synthase activity (EC 4.2.3.16)
Where:
  GPP = geranyl diphosphate
  (-)-limonene = (4S)-limonene

Members (1): PH01001988G0330

Name of the pathway: Monoterpene biosynthesis
Plant Reactome R-PED-1119274; GO: monoterpene biosynthetic process (GO:0043693)

Parent pathway: Secondary metabolism